Isopentenyl diphosphate biosynthesis via DXP pathway in Prauserella muralis

Class: Isoprenoid biosynthesis. Proteins placed by automatic annotation (unreviewed entries).

Sub-pathway: isopentenyl diphosphate from 1-deoxy-D-xylulose 5-phosphate
Step 1 of 6: 1-deoxy-D-xylulose-5-phosphate reductoisomerase (EC 1.1.1.267). Genes: dxr (BAY60_11885, A0A2V4AZJ3)
  2-C-methyl-D-erythritol 4-phosphate + NADP(+) = 1-deoxy-D-xylulose 5-phosphate + NADPH + H(+) [RHEA:13717]
Step 3 of 6: 4-(cytidine 5'-diphospho)-2-C-methyl-D-erythritol kinase (EC 2.7.1.148). Genes: ispE (BAY60_27945, A0A2V4AML2)
  4-CDP-2-C-methyl-D-erythritol + ATP = 4-CDP-2-C-methyl-D-erythritol 2-phosphate + ADP + H(+) [RHEA:18437]
Step 4 of 6: 2-C-methyl-D-erythritol 2,4-cyclodiphosphate synthase (EC 4.6.1.12). Genes: ispF (BAY60_01545, A0A2V4B725)
  4-CDP-2-C-methyl-D-erythritol 2-phosphate = 2-C-methyl-D-erythritol 2,4-cyclic diphosphate + CMP [RHEA:23864]
Step 5 of 6: (E)-4-hydroxy-3-methylbut-2-enyl-diphosphate synthase (flavodoxin) (EC 1.17.7.3). Genes: ispG (BAY60_11895, A0A2V4B1Z5)
  (2E)-4-hydroxy-3-methylbut-2-enyl diphosphate + oxidized [flavodoxin] + H2O + 2 H(+) = 2-C-methyl-D-erythritol 2,4-cyclic diphosphate + reduced [flavodoxin] [RHEA:43604]
Step 6 of 6: 4-hydroxy-3-methylbut-2-enyl diphosphate reductase (EC 1.17.7.4). Genes: ispH (BAY60_27385, A0A2V4AMM9)
  isopentenyl diphosphate + 2 oxidized [2Fe-2S]-[ferredoxin] + H2O = (2E)-4-hydroxy-3-methylbut-2-enyl diphosphate + 2 reduced [2Fe-2S]-[ferredoxin] + 2 H(+) [RHEA:24488]
  dimethylallyl diphosphate + 2 oxidized [2Fe-2S]-[ferredoxin] + H2O = (2E)-4-hydroxy-3-methylbut-2-enyl diphosphate + 2 reduced [2Fe-2S]-[ferredoxin] + 2 H(+) [RHEA:24825]
Step 6 of 6: 4-hydroxy-3-methylbut-2-enyl diphosphate reductase (EC 1.17.7.4). Genes: ispH (BAY60_20590, A0A2V4APK0)
  dimethylallyl diphosphate + 2 oxidized [2Fe-2S]-[ferredoxin] + H2O = (2E)-4-hydroxy-3-methylbut-2-enyl diphosphate + 2 reduced [2Fe-2S]-[ferredoxin] + 2 H(+) [RHEA:24825]
  isopentenyl diphosphate + 2 oxidized [2Fe-2S]-[ferredoxin] + H2O = (2E)-4-hydroxy-3-methylbut-2-enyl diphosphate + 2 reduced [2Fe-2S]-[ferredoxin] + 2 H(+) [RHEA:24488]
